Pathway: Pantothenate and CoA biosynthesis - Phormidium yuhuli
KEGG pathway pyh00770
Organism: Phormidium yuhuli (Prokaryotes > Bacteria > Cyanobacteriota > Phormidium)
The steps and any description are KEGG's general ones. This genome's genes are matched to them by orthology.
Only part of this genome's gene assignments is listed here.
Class: Metabolism > Metabolism of cofactors and vitamins

## Pantothenate biosynthesis, valine/L-aspartate => pantothenate (module M00119, complete in this genome)
(1) L-Valine <=> 3-Methyl-2-oxobutanoic acid. L-Valine + 2-Oxoglutarate <=> 3-Methyl-2-oxobutanoic acid + L-Glutamate (R01214, EC 2.6.1.42). Catalysed by branched-chain amino acid aminotransferase: NEA10_14440.
(2) 3-Methyl-2-oxobutanoic acid => 2-Dehydropantoate. 5,10-Methylenetetrahydrofolate + 3-Methyl-2-oxobutanoic acid + H2O <=> Tetrahydrofolate + 2-Dehydropantoate (R01226, EC 2.1.2.11). Catalysed by 3-methyl-2-oxobutanoate hydroxymethyltransferase: panB (NEA10_09980).
(3) 2-Dehydropantoate <=> (R)-Pantoate. (R)-Pantoate + NADP+ <=> 2-Dehydropantoate + NADPH + H+ (R02472, EC 1.1.1.169). Catalysed by 2-dehydropantoate 2-reductase: NEA10_01870.
(4) New starting compound: L-Aspartate => beta-Alanine. L-Aspartate <=> beta-Alanine + CO2 (R00489, EC 4.1.1.11). Catalysed by aspartate 1-decarboxylase: NEA10_14425.
(5) (R)-Pantoate + beta-Alanine => Pantothenate. ATP + (R)-Pantoate + beta-Alanine <=> AMP + Diphosphate + Pantothenate (R02473, EC 6.3.2.1). Catalysed by pantoate ligase / CMP/dCMP kinase: NEA10_08755.

## Coenzyme A biosynthesis, pantothenate => CoA (module M00120, complete in this genome)
(1) Pantothenate => D-4'-Phosphopantothenate. ATP + Pantothenate <=> ADP + D-4'-Phosphopantothenate (R03018, EC 2.7.1.33). Catalysed by type III pantothenate kinase: NEA10_10105.
(2) D-4'-Phosphopantothenate => (R)-4'-Phosphopantothenoyl-L-cysteine. CTP + D-4'-Phosphopantothenate + L-Cysteine <=> CMP + Diphosphate + (R)-4'-Phosphopantothenoyl-L-cysteine (R04231, EC 6.3.2.5). Catalysed by phosphopantothenoylcysteine decarboxylase / phosphopantothenate---cysteine ligase: coaBC (NEA10_05075).
(3) (R)-4'-Phosphopantothenoyl-L-cysteine => Pantetheine 4'-phosphate. (R)-4'-Phosphopantothenoyl-L-cysteine <=> Pantetheine 4'-phosphate + CO2 (R03269, EC 4.1.1.36). Catalysed by phosphopantothenoylcysteine decarboxylase / phosphopantothenate---cysteine ligase: coaBC.
(4) Pantetheine 4'-phosphate <=> Dephospho-CoA. ATP + Pantetheine 4'-phosphate <=> Diphosphate + Dephospho-CoA (R03035, EC 2.7.7.3). Catalysed by pantetheine-phosphate adenylyltransferase: coaD (NEA10_02690).
(5) Dephospho-CoA => CoA. ATP + Dephospho-CoA <=> ADP + CoA (R00130, EC 2.7.1.24). Catalysed by dephospho-CoA kinase: coaE (NEA10_07540).

## Further reactions
* 3-Aminopropanal => beta-Alanine. 3-Aminopropanal + NAD+ + H2O <=> beta-Alanine + NADH + H+ (R00904, EC 1.2.1.3). Catalysed by aldehyde dehydrogenase (NAD+): NEA10_16760.
* Pyruvate => (S)-2-Acetolactate. (S)-2-Acetolactate + CO2 <=> 2 Pyruvate (R00226, EC 2.2.1.6). Catalysed by acetolactate synthase I/II/III large subunit: NEA10_02600, ilvB (NEA10_12425); acetolactate synthase I/III small subunit: ilvN (NEA10_15140).
* (S)-2-Acetolactate => (R)-2,3-Dihydroxy-3-methylbutanoate. (R)-2,3-Dihydroxy-3-methylbutanoate + NADP+ <=> (S)-2-Acetolactate + NADPH + H+ (R04439, EC 1.1.1.86). Catalysed by ketol-acid reductoisomerase: ilvC (NEA10_02170).
* (R)-2,3-Dihydroxy-3-methylbutanoate => 3-Methyl-2-oxobutanoic acid. (R)-2,3-Dihydroxy-3-methylbutanoate <=> 3-Methyl-2-oxobutanoic acid + H2O (R04441, EC 4.2.1.9). Catalysed by dihydroxy-acid dehydratase: ilvD (NEA10_03345).
* Pantetheine => Pantetheine 4'-phosphate. ATP + Pantetheine <=> ADP + Pantetheine 4'-phosphate (R02971, EC 2.7.1.33). Catalysed by type III pantothenate kinase: NEA10_10105.
* N-((R)-Pantothenoyl)-L-cysteine => (R)-4'-Phosphopantothenoyl-L-cysteine. ATP + N-((R)-Pantothenoyl)-L-cysteine <=> ADP + (R)-4'-Phosphopantothenoyl-L-cysteine (R04391, EC 2.7.1.33). Catalysed by type III pantothenate kinase: NEA10_10105.

## Modules complete in this genome
* Valine/isoleucine biosynthesis, pyruvate => valine / 2-oxobutanoate => isoleucine (M00019)
* Pantothenate biosynthesis, valine/L-aspartate => pantothenate (M00119)
* Coenzyme A biosynthesis, pantothenate => CoA (M00120)
